Organism: Promicromonospora sukumoe. Proteins placed by automatic annotation (unreviewed entries).

Sub-pathway: L-glutamate 5-semialdehyde from L-glutamate
Step 1 of 2: glutamate 5-kinase (EC 2.7.2.11). Genes: proB (FHX71_003639, A0A7W3JB75)
  L-glutamate + ATP = L-glutamyl 5-phosphate + ADP [RHEA:14877]
Step 2 of 2: glutamate-5-semialdehyde dehydrogenase (EC 1.2.1.41). Genes: proA (FHX71_003638, A0A7W3JB88)
  L-glutamate 5-semialdehyde + phosphate + NADP(+) = L-glutamyl 5-phosphate + NADPH + H(+) [RHEA:19541]

Sub-pathway: L-proline from L-glutamate 5-semialdehyde
Step 1 of 1: pyrroline-5-carboxylate reductase (EC 1.5.1.2). Genes: proC (FHX71_005295, A0A7W3PGT1)
  L-proline + NADP(+) = (S)-1-pyrroline-5-carboxylate + NADPH + 2 H(+) [RHEA:14109]
  L-proline + NAD(+) = (S)-1-pyrroline-5-carboxylate + NADH + 2 H(+) [RHEA:14105]

Not placed at a step:
Other members. Genes: FHX71_004315 (A0A7W3JCL4)

Pathway: L-proline biosynthesis (amino-acid biosynthesis) in Promicromonospora sukumoe.
